Energy Metabolism in Neisseria gonorrhoeae FA 1090
Subsystem of EMBL GEMs Neisseria gonorrhoeae FA 1090, a genome-scale metabolic model of Neisseria gonorrhoeae FA 1090. It holds 6 reactions and 2 genes.
The model file names no subsystems; reactions are grouped by the subsystem or pathway that their identifiers have in BiGG, VMH, KEGG or MetaCyc, so a group may be only a fragment of its pathway.

- 2 Fe3+ [extracellular space] + Ubiquinol [cytosol] → 2 Fe2+ [extracellular space] + 2 H+ [extracellular space] + Ubiquinone [cytosol]. Quinon:iron(III) oxidoreductase, no gene assigned.
- 2 H2 + NADP+ + Ferredoxin (oxidized form 4:2) ⇌ 3 H+ + NADPH + Ferredoxin (reduced form 4:2) in the cytosol. Ferredoxin NADPH linked hydrogenase, no gene assigned.
- 3 H+ [cytosol] + NADH [cytosol] + Ubiquinone [cytosol] → NAD+ [cytosol] + 2 H+ [extracellular space] + Ubiquinol [cytosol]. NADH dehydrogenase, encoded by YP_208779.1.
- 4 H+ [cytosol] + 0.5 O2 [cytosol] + 2 Ferrocytochrome C [cytosol] → H2O [cytosol] + 2 H+ [periplasm] + 2 Ferricytochrome c [cytosol]. Cytochrome-c oxidase (2 protons translocated) periplasm (EC 1.9.3.1), no gene assigned.
- Ferrocytochrome c C42H53FeN8O6S2 + Ferricytochrome c ⇌ Ferricytochrome b + Ferrocytochrome C in the cytosol. Cytochrome b Cytochrome c electron transfer, encoded by YP_208800.1.
- Menaquinol 8 [cytosol] + 2 Ferricytochrome b [cytosol] → Menaquinone 8 [cytosol] + 2 H+ [periplasm] + 2 Ferrocytochrome c C42H53FeN8O6S2 [cytosol]. Cytochrome b Menaquinone oxidoreductase, no gene assigned.

Genes: YP_208800.1, YP_208779.1